Organism: Verminephrobacter eiseniae EF01-2, genome GCF_000015565.1 (Betaproteobacteria); 5 of 11 orthologous groups of one pathway present.

- SsnA, Cytosine deaminase (COG0402; EC 3.5.4.1): VEIS_RS02050 (WP_011808220.1, 493 aa), VEIS_RS02055 (WP_011808221.1, 399 aa), VEIS_RS02060 (WP_011808222.1, 483 aa), VEIS_RS04160 (WP_011808643.1, 402 aa), VEIS_RS06530 (WP_011809113.1, 432 aa), VEIS_RS15250 (WP_011810863.1, 398 aa), VEIS_RS17675 (WP_011811356.1, 477 aa), VEIS_RS21435 (WP_011812118.1, 424 aa)
- Upp, Uracil phosphoribosyltransferase (COG0035; EC 2.4.2.9): VEIS_RS20510 (WP_011811929.1, 209 aa)
- PyrR, Uracil phosphoribosyltransferase (COG2065; EC 2.4.2.9): VEIS_RS07380 (WP_011809282.1, 174 aa)
- NrdB, Ribonucleotide reductase beta subunit (COG0208; EC 1.17.4.1): VEIS_RS07280 (WP_011809262.1, 399 aa)
- NrdA, Ribonucleotide reductase alpha subunit (COG0209; EC 1.17.4.1): VEIS_RS07285 (WP_011809263.1, 968 aa), VEIS_RS24315 (WP_011812671.1, 813 aa)
Not found in this genome: Cdd (COG0295), Udk (COG0572), DeoA (COG0213), Tdk (COG1435), Udp (COG2820), URH1 (COG1957)

Pathway or system: Pyrimidine salvage.
